Organism: Gossypium hirsutum
Source: MapMan bin assignment (PLAZA 5.0)

Component a/SPO11 (4):
Gohir.A01G090600, Gohir.A08G114200, Gohir.D01G075900, Gohir.D08G134500

Component b/MTOP6b (2):
Gohir.D06G086400 Gohir.A06G086900

Accessory component MIDGET (2):
Gohir.A08G106400, Gohir.D08G117800

Accessory component RHL1 (2):
Gohir.A08G225300 Gohir.D08G245700

MapMan bin: Cell cycle organisation > mitosis and meiosis > meiotic recombination > meiotic double strand break initiation > meiotic topoisomerase-VI complex
Identifier: 13.3.5.2.1
Parent bin: Cell cycle organisation > mitosis and meiosis > meiotic recombination > meiotic double strand break initiation
Child terms with annotated genes: Cell cycle organisation > mitosis and meiosis > meiotic recombination > meiotic double strand break initiation > meiotic topoisomerase-VI complex > component a/SPO11 (4); Cell cycle organisation > mitosis and meiosis > meiotic recombination > meiotic double strand break initiation > meiotic topoisomerase-VI complex > component b/MTOP6b (2); Cell cycle organisation > mitosis and meiosis > meiotic recombination > meiotic double strand break initiation > meiotic topoisomerase-VI complex > accessory component MIDGET (2); Cell cycle organisation > mitosis and meiosis > meiotic recombination > meiotic double strand break initiation > meiotic topoisomerase-VI complex > accessory component RHL1 (2)
